Organism: Amborella trichopoda
Source: MapMan bin assignment (PLAZA 5.0)

Genes assigned to this bin (1):
- ATR0827G052

MapMan bin: Cell cycle organisation > mitosis and meiosis > meiotic recombination > meiotic crossover > class II interference-insensitive crossover pathway > MUS81-independent pathway > crosslink repair helicase (HRQ1)
Identifier: 13.3.5.5.2.2.3
Parent bin: Cell cycle organisation > mitosis and meiosis > meiotic recombination > meiotic crossover > class II interference-insensitive crossover pathway > MUS81-independent pathway
